# Carbapenem biosynthesis - Advenella alkanexedens
KEGG pathway aaln00332
Organism: Advenella alkanexedens (Prokaryotes > Bacteria > Betaproteobacteria > Advenella)
Genes are placed on KEGG's reference pathway by orthology. The organism may not use every step.
Class: Metabolism > Biosynthesis of other secondary metabolites

Carbapenems are broad-spectrum beta-lactam antibiotics, which are often considered as the antibiotics of last resort. A naturally occurring carbapenem, thienamycin, was first discovered in Streptomyces cattleya. This diagram shows how a simple carbapenem, carbapenem-3-carboxylate, is synthesized from malonyl-CoA and pyrroline-5-carboxylate. For structurally complex carbapenems, such as thienamycin, olivanic acid, epi-thienamycin and carbapenems of the OA-6129 group, uncertainty remains about the mechanism and timing for the inversion of the C-5 carbapenam bridgehead, the desaturation of the C-2/C-3 bond and the attachment of the C-2 and C-6 side chains.

## Reactions
  L-Glutamate => L-Glutamyl 5-phosphate. ATP + L-Glutamate <=> ADP + L-Glutamyl 5-phosphate (R00239, EC 2.7.2.11). Catalysed by glutamate 5-kinase: proB (Q3V95_03465).
  L-Glutamyl 5-phosphate => L-Glutamate 5-semialdehyde. L-Glutamate 5-semialdehyde + Orthophosphate + NADP+ <=> L-Glutamyl 5-phosphate + NADPH + H+ (R03313, EC 1.2.1.41). Catalysed by glutamate-5-semialdehyde dehydrogenase: Q3V95_06445.
